One subsystem of EMBL GEMs Porphyromonas levii DSM 23370, a genome-scale metabolic model of Porphyromonas levii DSM 23370: 53 reactions and 2 genes.
The model file names no subsystems; reactions are grouped by the subsystem or pathway that their identifiers have in BiGG, VMH, KEGG or MetaCyc, so a group may be only a fragment of its pathway.

- 2',3'-Cyclic AMP [extracellular space] ⇌ 2',3'-Cyclic AMP [periplasm]. 23cAMP transport via diffusion (extracellular to periplasm), no gene assigned.
- 2',3'-Cyclic CMP [extracellular space] ⇌ 2',3'-Cyclic CMP [periplasm]. 23cCMP transport via diffusion (extracellular to periplasm), no gene assigned.
- 2',3'-Cyclic GMP [extracellular space] ⇌ 2',3'-Cyclic GMP [periplasm]. 23cGMP transport via diffusion (extracellular to periplasm), no gene assigned.
- 2',3'-Cyclic UMP [extracellular space] ⇌ 2',3'-Cyclic UMP [periplasm]. 23cUMP transport via diffusion (extracellular to periplasm), no gene assigned.
- L-alanine-D-glutamate-meso-2,6-diaminoheptanedioate-D-alanine [extracellular space] ⇌ L-alanine-D-glutamate-meso-2,6-diaminoheptanedioate-D-alanine [periplasm]. LalaDgluMdapDala (pentapeptide) transport via diffusion (extracellular to periplasm), no gene assigned.
- N-Acetylmuramate [extracellular space] → N-Acetylmuramate [periplasm]. N-acetylmuramate transport via diffusion (extracellular to periplasm), no gene assigned.
- Acetate [extracellular space] ⇌ Acetate [periplasm]. Acetate transport via diffusion (extracellular to periplasm), encoded by WP_018358154.1.
- Adenine [extracellular space] ⇌ Adenine [periplasm]. Adenine transport via diffusion (extracellular to periplasm), no gene assigned.
- D-Alanyl-D-alanine [extracellular space] ⇌ D-Alanyl-D-alanine [periplasm]. D-alanyl-D-alanine (DalaDala) transport via diffusion (extracellular to periplasm), no gene assigned.
- L-Asparagine [extracellular space] ⇌ L-Asparagine [periplasm]. L-asparagine transport via diffusion (extracellular to periplasm), no gene assigned.
- L-Aspartate [extracellular space] ⇌ L-Aspartate [periplasm]. L-aspartate transport via diffusion (extracellular to periplasm), no gene assigned.
- Butyrate (n-C4:0) [extracellular space] ⇌ Butyrate (n-C4:0) [periplasm]. Butyrate transport via diffusion (extracellular to periplasm), encoded by WP_018358154.1.
- Calcium [extracellular space] ⇌ Calcium [periplasm]. Calcium (Ca+2) transport via diffusion (extracellular to periplasm) (EC 3.6.3.8), encoded by WP_018358154.1.
- Cadmium [extracellular space] ⇌ Cadmium [periplasm]. Cadmium (Cd+2) transport via diffusion (extracellular to periplasm), encoded by WP_018358154.1.
- Chloride [extracellular space] ⇌ Chloride [periplasm]. Chloride (Cl-1) transport via diffusion (extracellular to periplasm), encoded by WP_018358154.1.
- CO2 [extracellular space] ⇌ CO2 [periplasm]. CO2 transport via diffusion (extracellular to periplasm), encoded by WP_018358154.1.
- Co2+ [extracellular space] ⇌ Co2+ [periplasm]. Cobalt (Co+2) transport via diffusion (extracellular to periplasm), encoded by WP_018358154.1.
- Cu2+ [extracellular space] ⇌ Cu2+ [periplasm]. Copper (Cu+2) transport via diffusion (extracellular to periplasm), encoded by WP_018358154.1.
- Deoxyguanosine [extracellular space] ⇌ Deoxyguanosine [periplasm]. Deoxyguanosine transport via diffusion (extracellular to periplasm), no gene assigned.
- Deoxyinosine [extracellular space] ⇌ Deoxyinosine [periplasm]. Deoxyinosine transport via diffusion (extracellular to periplasm), no gene assigned.
- Ethanol [extracellular space] ⇌ Ethanol [periplasm]. Ethanol transport via diffusion (extracellular to periplasm), encoded by WP_018358154.1.
- Fe2+ [extracellular space] ⇌ Fe2+ [periplasm]. Iron (II) transport via diffusion (extracellular to periplasm), encoded by WP_018358154.1.
- Formate [extracellular space] ⇌ Formate [periplasm]. Formate transport via diffusion (extracellular to periplasm), encoded by WP_018358154.1.
- D-Glucuronate [extracellular space] ⇌ D-Glucuronate [periplasm]. D-glucuronat transport via diffusion (extracellular to periplasm), encoded by WP_018358154.1.
- L-Glutamine [extracellular space] ⇌ L-Glutamine [periplasm]. L-glutamine transport via diffusion (extracellular to periplasm), no gene assigned.
- Glycerol [extracellular space] ⇌ Glycerol [periplasm]. Glycerol transport via diffusion (extracellular to periplasm), encoded by WP_018358154.1.
- H2O [extracellular space] ⇌ H2O [periplasm]. H2O transport via diffusion (extracellular to periplasm), encoded by WP_018358154.1 or WP_018359304.1 (can also be spontaneous).
- H2 [extracellular space] ⇌ H2 [periplasm]. Hydrogen transport via diffusion (extracellular to periplasm), encoded by WP_018358154.1.
- H+ [extracellular space] ⇌ H+ [periplasm]. Proton transport via diffusion (extracellular to periplasm), encoded by WP_018358154.1.
- Hypoxanthine [extracellular space] ⇌ Hypoxanthine [periplasm]. Hypoxanthine transport via diffusion (extracellular to periplasm), encoded by WP_018358154.1.
- L-Isoleucine [extracellular space] ⇌ L-Isoleucine [periplasm]. L-isoleucine transport via diffusion (extracellular to periplasm), encoded by WP_018358154.1.
- Potassium [extracellular space] ⇌ Potassium [periplasm]. Potassium transport via diffusion (extracellular to periplasm), encoded by WP_018358154.1.
- L-alanine-L-glutamate [extracellular space] ⇌ L-alanine-L-glutamate [periplasm]. L-alanyl-L-glutamate transport via diffusion (extracellular to periplasm), no gene assigned.
- L-Leucine [extracellular space] ⇌ L-Leucine [periplasm]. L-leucine transport via diffusion (extracellular to periplasm), encoded by WP_018358154.1.
- L-Lysine [extracellular space] ⇌ L-Lysine [periplasm]. L-lysine transport via diffusion (extracellular to periplasm), encoded by WP_018358154.1.
- Methanol [extracellular space] ⇌ Methanol [periplasm]. Methanol transport via diffusion (extracellular to periplasm), encoded by WP_018358154.1.
- Magnesium [extracellular space] ⇌ Magnesium [periplasm]. Magnesium (Mg+2) transport via diffusion (extracellular to periplasm), encoded by WP_018358154.1.
- Mn2+ [extracellular space] ⇌ Mn2+ [periplasm]. Manganese (Mn+2) transport via diffusion (extracellular to periplasm), encoded by WP_018358154.1.
- Sodium [extracellular space] ⇌ Sodium [periplasm]. Sodium transport via diffusion (extracellular to periplasm), encoded by WP_018358154.1.
- Ammonium [extracellular space] ⇌ Ammonium [periplasm]. Ammonia transport via diffusion (extracellular to periplasm), encoded by WP_018358154.1 (can also be spontaneous).
- Nickel [extracellular space] ⇌ Nickel [periplasm]. Nickel transport via diffusion (extracellular to periplasm), encoded by WP_018358154.1.
- Nitrite [extracellular space] ⇌ Nitrite [periplasm]. Nitrite transport via diffusion (extracellular to periplasm), encoded by WP_018358154.1.
- Nitrate [extracellular space] ⇌ Nitrate [periplasm]. Nitrate transport via diffusion (extracellular to periplasm), encoded by WP_018358154.1.
- Octanoate (n-C8:0) [extracellular space] ⇌ Octanoate (n-C8:0) [periplasm]. Octanoate transport via diffusion (extracellular to periplasm), no gene assigned.
- Phosphate [extracellular space] ⇌ Phosphate [periplasm]. Phosphate transport via diffusion (extracellular to periplasm), encoded by WP_018358154.1.
- Propionate (n-C3:0) [extracellular space] ⇌ Propionate (n-C3:0) [periplasm]. Propionate transport via diffusion, encoded by WP_018358154.1.
- L-Prolinylglycine [extracellular space] ⇌ L-Prolinylglycine [periplasm]. L-Prolinylglycine transport via diffusion (extracellular to periplasm), no gene assigned.
- Pyruvate [extracellular space] ⇌ Pyruvate [periplasm]. Pyruvate transport via diffusion (extracellular to periplasm), encoded by WP_018358154.1.
- D-Ribose [extracellular space] ⇌ D-Ribose [periplasm]. Ribose transport via diffusion (extracellular to periplasm), no gene assigned.
- Sulfate [extracellular space] ⇌ Sulfate [periplasm]. Sulfate transport via diffusion (extracellular to periplasm), encoded by WP_018358154.1.
- D-tartrate [extracellular space] ⇌ D-tartrate [periplasm]. D-tartrate transport via diffusion (extracellular to periplasm), no gene assigned.
- L-Valine [extracellular space] ⇌ L-Valine [periplasm]. L-valine transport via diffusion (extracellular to periplasm), encoded by WP_018358154.1.
- Zinc [extracellular space] ⇌ Zinc [periplasm]. Zinc (Zn+2) transport via diffusion (extracellular to periplasm), encoded by WP_018358154.1.

Subsystem: Transport, Outer Membrane Porin